Heme biosynthesis in Thermodesulfobacterium geofontis OPF15

Genome GCF_000215975.1 (Thermodesulfobacteriota); 8 of 14 orthologous groups present.

- GlnS, Glutamyl-tRNA synthetase (COG0008; EC 6.1.1.17): TOPB45_RS05585 (WP_013909871.1, 465 aa)
- HemA, Glutamyl-tRNA reductase (COG0373; EC 1.2.1.70): TOPB45_RS01290 (WP_013909060.1, 465 aa)
- HemL, Glutamate-1-semialdehyde aminotransferase (COG0001; EC 5.4.3.8): TOPB45_RS03455 (WP_013909464.1, 427 aa)
- HemB, Delta-aminolevulinic acid dehydratase (porphobilinogen synthase) (COG0113; EC 4.2.1.24): TOPB45_RS01550 (WP_013909109.1, 325 aa)
- HemC, Porphobilinogen deaminase (COG0181; EC 2.5.1.61): TOPB45_RS07505 (WP_013910234.1, 305 aa)
- HemD, Uroporphyrinogen-III synthase (COG1587; EC 4.2.1.75): TOPB45_RS07500 (WP_013910233.1, 510 aa)
- HemN, Coproporphyrinogen III oxidase, SAM-dependent (COG0635; EC 1.3.98.3): TOPB45_RS00100 (WP_013908836.1, 388 aa)
- CysG2, Siroheme synthase (precorrin-2 oxidase/ferrochelatase domain) (COG1648; EC 1.3.1.76): TOPB45_RS05040 (WP_013909771.1, 231 aa)
Not found in this genome: HemE (COG0407), HemF (COG0408), FldA (COG0716), HemY (COG1232), HemJ (COG1981), HemH (COG0276)
